UDP-alpha-D-glucuronate biosynthesis in Tropicimonas sediminicola

Class: Nucleotide-sugar biosynthesis. Proteins placed by automatic annotation (unreviewed entries).

Sub-pathway: UDP-alpha-D-glucuronate from UDP-alpha-D-glucose
Step 1 of 1: UDP-glucose 6-dehydrogenase (EC 1.1.1.22). Genes: SAMN05421757_105254 (A0A239JH16), SAMN05421757_1261 (A0A239ML03)
  UDP-alpha-D-glucose + 2 NAD(+) + H2O = UDP-alpha-D-glucuronate + 2 NADH + 3 H(+) [RHEA:23596]
